Organism: Chlamydomonas reinhardtii
Source: ChlamyCyc 9.0 (computationally predicted pathway/genome database)

Reactions in order:
1. ATP + β-D-fructofuranose 6-phosphate => H+ + ADP + β-D-fructose 1,6-bisphosphate (EC 2.7.1.11)
   enzyme: 6-phosphofructokinase, encoded by Cre02.g088300, Cre11.g467552, Cre12.g553250, Cre06.g262900, Cre11.g467557, Cre03.g185850; evidence: computational
2. β-D-fructofuranose 6-phosphate + diphosphate <=> H+ + phosphate + β-D-fructose 1,6-bisphosphate (EC 2.7.1.90)
   no enzyme is linked to this step in the database
3. β-D-fructose 1,6-bisphosphate <=> glycerone phosphate + D-glyceraldehyde 3-phosphate (EC 4.1.2.13)
   enzyme: fructose-bisphosphate aldolase, encoded by Cre05.g234550, Cre01.g006950, Cre02.g115650, Cre02.g093450; evidence: computational
   follows step 1
4. glycerone phosphate <=> D-glyceraldehyde 3-phosphate (EC 5.3.1.1)
   enzyme: triose-phosphate isomerase, encoded by Cre01.g029300; evidence: computational
5. D-glyceraldehyde 3-phosphate + phosphate + NAD+ <=> H+ + 3-phospho-D-glyceroyl-phosphate + NADH (EC 1.2.1.12)
   enzyme: glyceraldehyde-3-phosphate dehydrogenase, encoded by Cre12.g485150, Cre07.g354200; evidence: computational
   follows step 3
6. 3-phospho-D-glyceroyl-phosphate + ADP <=> 3-phospho-D-glycerate + ATP (EC 2.7.2.3)
   enzyme: phosphoglycerate kinase, encoded by Cre07.g354250, Cre11.g467770; evidence: computational
7. D-glyceraldehyde 3-phosphate + NADP+ + H2O => 2 H+ + 3-phospho-D-glycerate + NADPH (EC 1.2.1.9)
   enzyme: NADP-dependent glyceraldehyde-3-phosphate dehydrogenase, encoded by Cre12.g556600, Cre12.g501050; evidence: computational
   follows step 4
8. 3-phospho-D-glycerate <=> 2-phospho-D-glycerate (EC 5.4.2.12)
   enzyme: 2,3-bisphosphoglycerate-independent phosphoglycerate mutase, encoded by Cre06.g272050, Cre12.g527400; evidence: computational
   follows step 6
9. 2-phospho-D-glycerate <=> phosphoenolpyruvate + H2O (EC 4.2.1.11)
   enzyme: enolase, encoded by Cre12.g513200; evidence: computational
10. H+ + phosphoenolpyruvate + ADP => pyruvate + ATP (EC 2.7.1.40)
   enzyme: pyruvate kinase, encoded by Cre03.g144847, Cre05.g234700, Cre06.g280950, Cre02.g147900, Cre10.g426292, Cre12.g533550; evidence: computational

Genes (26): Cre02.g088300, Cre11.g467552, Cre12.g553250, Cre06.g262900, Cre11.g467557, Cre03.g185850, Cre05.g234550, Cre01.g006950, Cre02.g115650, Cre02.g093450, Cre01.g029300, Cre12.g485150, Cre07.g354200, Cre07.g354250, Cre11.g467770, Cre12.g556600, Cre12.g501050, Cre06.g272050, Cre12.g527400, Cre12.g513200, Cre03.g144847, Cre05.g234700, Cre06.g280950, Cre02.g147900, Cre10.g426292, Cre12.g533550

The pathway described above is: glycolysis IV (plant cytosol)

Identifier: PWY-1042
Synonyms: glycolysis 4
Pathway class: Glycolysis
Part of: superpathway of cytosolic glycolysis (plants), pyruvate dehydrogenase and TCA cycle
Linked pathways: pyruvate -> pyruvate decarboxylation to acetyl CoA; β-D-fructofuranose 6-phosphate -> sucrose degradation III (sucrose invertase)
Evidence: computational

Summary:
Supporting evidence for this pathway in Chlamydomonas reinhardtii: This pathway is on the list of Common Viridiplantae Pathways (CVP) generated for the COMET project, which includes pathways that are thought to be present in all or most Viridiplantae species including algae. All UPP pathways are automatically imported into databases regardless of Pathologic predictions.

Summary from MetaCyc:

General Background

Glycolysis, which was first studied as a pathway for the utilization of glucose, is one of the major pathways of central metabolism, the other two being the pentose phosphate pathway and the TCA cycle. Glycolysis is essential under all conditions of growth, because it produces six of the 13 precursor metabolites that are the starting materials for the biosynthesis of building blocks for macromolecules and other needed small molecules (the six compounds are β-D-glucose 6-phosphate, β-D-fructofuranose 6-phosphate, glycerone phosphate, 3-phospho-D-glycerate, phosphoenolpyruvate, and pyruvate). Glycolysis can be found, if at least in part, in almost all organisms.

Even though glycolysis is often described starting with glucose, other hexoses (e.g. fructose) can also serve as input (as its name implies - glycose is a general term for simple sugars).

Glycolysis has evolved to fulfill two essential functions:

i) it oxidizes hexoses to generate ATP, reductants and pyruvate, and

ii) being an amphibolic pathway (pathway that involves both catabolism and anabolism), it can reversibly produce hexoses from various low-molecular weight molecules.

Because various degradation pathways feed into glycolysis at many different points, glycolysis or portions of it run in the forward or reverse direction, depending on the carbon source being utilized, in order to satisfy the cell's need for precursor metabolites and energy. This switching of direction is possible because all but two of the enzymatic reactions comprising glycolysis are reversible, and the conversions catalyzed by the two exceptions are rendered functionally reversible by other enzymes (fructose-1,6-bisphosphatase and phosphoenolpyruvate synthetase) that catalyze different irreversible reactions flowing in the opposite direction.

About This Pathway

In plants, glycolysis is the predominant pathway fueling respiration (see TCA cycle II (plants and fungi)) because, unlike animal mitochondria, plant mitochondria rarely respire fatty acids. In plants, this pathway occurs in two different subcellular locations: the cytosol and plastids, which are the sites of sucrose degradation III (sucrose invertase) and starch degradation II, respectively. Whereas the plastidic glycolysis pathway is identical to the conventional microbial glycolysis (see glycolysis I (from glucose 6-phosphate)), the cytosolic pathway (i.e. this pathway) is slightly modified. These pathways can interact with one another though the action of highly selective transporters present in the inner plastid envelope.

In chloroplasts in the dark, as well as in plastids of non-photosynthetic tissues, the primary function of the glycolitic pathway is the degradation of starch to generate carbon skeletons, reductants and ATP for anabolic pathways such as that of fatty acid biosynthesis initiation I via pyruvate decarboxylation to acetyl CoA. In the cytosol, the same products are generated from the degradation of sucrose.

In the cytosol, two enzymes catalyze alternative reactions to those of the plastidic pathway: EC 2.7.1.90 and EC 1.2.1.9.

The former enzyme, EC 2.7.1.90, provides an alternative to EC 2.7.1.11; it utilizes diphosphate rather than ATP to convert β-D-fructofuranose 6-phosphate to β-D-fructose 1,6-bisphosphate. The plant cytosol lacks soluble inorganic alkaline pyrophosphatases and, consequently, contains higher concentrations of diphosphate (up to 0.3 mM ). It has been proposed that the utilization of pyrophosphate rather than that of ATP in glycolysis is favored under nutritional Pi deprivation or oxygen deficiency [PMID 15012287].

The second enzyme, EC 1.2.1.9, provides a bypass between D-glyceraldehyde 3-phosphate and 3-phospho-D-glycerate, which allows for their conversion without phosphorylation by a non-phosphorylating glyceraldehyde 3-P dehydrogenase [PMID 15012287, 16927206]. This reaction produces NADPH but not ATP.
